# Chromatin organisation > DNA methylation > RNA-independent DNA methylation > ASI1-AIPP1-EDM2 chromatin silencing regulator complex > component ASI1/IBM2

Organism: Trochodendron aralioides
Source: MapMan bin assignment (PLAZA 5.0)

Genes assigned to this bin (3):
- TAR624G0927
- TAR636G1406
- TAR636G1605

Identifier: 12.5.2.5.1
Parent bin: Chromatin organisation > DNA methylation > RNA-independent DNA methylation > ASI1-AIPP1-EDM2 chromatin silencing regulator complex
